Gut microbiome atlas model msp_0049: Biotin metabolism
Organism: unclassified Lachnoclostridium (metagenomic species pangenome msp_0049)
3 reactions.
The model file names no subsystems; reactions are grouped by the subsystem or pathway that their identifiers have in BiGG, VMH, KEGG or MetaCyc, so a group may be only a fragment of its pathway.

reaction | equation | compartment | EC | gene rule | PMID
rxn00792: Biotin:CoA ligase (AMP-forming) | PPi + Biotinyl-5-AMP -> ATP + H+ + BIOT | cytosol | 6.2.1.11, 6.3.4.9, 6.3.4.10, 6.3.4.11, 6.3.4.15 | - | -
rxn02277: 7,8-Diaminononanoate:carbon-dioxide cyclo-ligase | ATP + CO2 + 7-8-Diaminononanoate -> ADP + Phosphate + 3 H+ + Dethiobiotin | cytosol | 6.3.3.3 | - | -
rxn06864: Biotinyl-5'-AMP:apo-[carboxylase] ligase (AMP-forming) | Biotinyl-5-AMP + Apo-[carboxylase] -> AMP + Holo-[carboxylase] | cytosol | 6.3.4.9, 6.3.4.10, 6.3.4.11, 6.3.4.15 | - | -